Dimethylallyl diphosphate biosynthesis in Marinicauda salina

Class: Isoprenoid biosynthesis. Proteins placed by automatic annotation (unreviewed entries).

Sub-pathway: dimethylallyl diphosphate from (2E)-4-hydroxy-3-methylbutenyl diphosphate
Step 1 of 1: 4-hydroxy-3-methylbut-2-enyl diphosphate reductase (EC 1.17.7.4). Genes: ispH (DDZ18_08300, A0A2U2BUJ1)
  isopentenyl diphosphate + 2 oxidized [2Fe-2S]-[ferredoxin] + H2O = (2E)-4-hydroxy-3-methylbut-2-enyl diphosphate + 2 reduced [2Fe-2S]-[ferredoxin] + 2 H(+) [RHEA:24488]
  dimethylallyl diphosphate + 2 oxidized [2Fe-2S]-[ferredoxin] + H2O = (2E)-4-hydroxy-3-methylbut-2-enyl diphosphate + 2 reduced [2Fe-2S]-[ferredoxin] + 2 H(+) [RHEA:24825]
